5-phospho-alpha-D-ribose 1-diphosphate biosynthesis in Qipengyuania atrilutea

Class: Metabolic intermediate biosynthesis. Proteins placed by automatic annotation (unreviewed entries).

Sub-pathway: 5-phospho-alpha-D-ribose 1-diphosphate from D-ribose 5-phosphate (route I)
Step 1 of 1: ribose-phosphate diphosphokinase (EC 2.7.6.1). Genes: prs (HUV48_06340, A0A850H1R9)
  D-ribose 5-phosphate + ATP = 5-phospho-alpha-D-ribose 1-diphosphate + AMP + H(+) [RHEA:15609]
